Butanoate metabolism in Anaerotruncus colihominis

Class: Lipid metabolism. Proteins placed by automatic annotation (unreviewed entries).

Member. Genes: D0435_08110 (A0A845QHI9), D0435_02145 (A0A845QHT8), D0435_07575 (A0A845QN80)
  butanoate + acetyl-CoA = butanoyl-CoA + acetate [RHEA:30071]
Other members. Genes: D0435_00545 (A0A845QFY7), D0435_13515 (A0A845QRN0)
